Path2Models BMID000000141846: Penicillin and cephalosporin biosynthesis
Organism: Coccidioides immitis (strain RS)
2 reactions and 2 genes.
The model assigns no subsystems; reactions are grouped by the KEGG pathway of their KEGG reaction, so a group may be only a fragment of its pathway. Arrows are two-way because the pipeline did not curate directions.

reaction | equation | compartment | EC | gene rule | PMID
MNXR10221_i: cephalosporin C:oxygen oxidoreductase (deaminating) | NH4(+) + hydrogen peroxide + (7R)-7-(5-carboxy-5-oxopentanamido)cephalosporanate(2-) ⇌ cephalosporin C(1-) + H2O + dioxygen | intracellular | 1.4.3.3 | CIMG_09124 | -
MNXR60098_i: Acyl-CoA:isopenicillin N N-acyltransferase | CoA + L-2-aminoadipate + penicillin ⇌ isopenicillin N(1-) + H2O + acyl-CoA | intracellular | 2.3.1.164 | CIMG_08678 | -

Genes: CIMG_09124, CIMG_08678